TRNA-queuosine biosynthesis in Pacificibacter marinus

Class: tRNA modification. Proteins placed by automatic annotation (unreviewed entries).

Member: tRNA-guanosine(34) preQ1 transglycosylase (EC 2.4.2.29). Genes: tgt (PAM7971_00831, A0A1Y5RSY0)
  7-aminomethyl-7-carbaguanine + guanosine(34) in tRNA = 7-aminomethyl-7-carbaguanosine(34) in tRNA + guanine [RHEA:24104]
Member: S-adenosylmethionine:tRNA ribosyltransferase-isomerase (EC 2.4.99.17). Genes: queA (PAM7971_00594, A0A1Y5RL12)
  7-aminomethyl-7-carbaguanosine(34) in tRNA + S-adenosyl-L-methionine = epoxyqueuosine(34) in tRNA + adenine + L-methionine + 2 H(+) [RHEA:32155]
Member: epoxyqueuosine reductase (EC 1.17.99.6). Genes: queG (PAM7971_03125, A0A1Y5THY2)
  epoxyqueuosine(34) in tRNA + AH2 = queuosine(34) in tRNA + A + H2O [RHEA:32159]
